Tetrahydrofolate interconversion in Luteimonas marina

Class: One-carbon metabolism. Proteins placed by automatic annotation (unreviewed entries).

Member: glycine hydroxymethyltransferase (EC 2.1.2.1). Genes: glyA (FQY83_10550, A0A5C5U2I6)
  (6R)-5,10-methylene-5,6,7,8-tetrahydrofolate + glycine + H2O = (6S)-5,6,7,8-tetrahydrofolate + L-serine [RHEA:15481]
Member: methylenetetrahydrofolate reductase (NADH) (EC 1.5.1.54); methylenetetrahydrofolate reductase [NAD(P)H] (EC 1.5.1.20). Genes: metF (FQY83_07025, A0A5C5U5M9)
  (6S)-5-methyl-5,6,7,8-tetrahydrofolate + NAD(+) = (6R)-5,10-methylene-5,6,7,8-tetrahydrofolate + NADH + H(+) [RHEA:19821]
Member: methylenetetrahydrofolate dehydrogenase (NADP(+)) (EC 1.5.1.5); methenyltetrahydrofolate cyclohydrolase (EC 3.5.4.9). Genes: folD (FQY83_03590, A0A5C5UCV1)
  (6R)-5,10-methylene-5,6,7,8-tetrahydrofolate + NADP(+) = (6R)-5,10-methenyltetrahydrofolate + NADPH [RHEA:22812]
  (6R)-5,10-methenyltetrahydrofolate + H2O = (6R)-10-formyltetrahydrofolate + H(+) [RHEA:23700]
